Gut microbiome atlas model msp_1238: Glycolysis / Gluconeogenesis
Organism: unclassified Oscillibacter (metagenomic species pangenome msp_1238)
16 reactions.
The model file names no subsystems; reactions are grouped by the subsystem or pathway that their identifiers have in BiGG, VMH, KEGG or MetaCyc, so a group may be only a fragment of its pathway.

1. ATP:oxaloacetate carboxy-lyase (transphosphorylating), EC 4.1.1.49
   ATP + Oxaloacetate + H+ => ADP + CO2 + Phosphoenolpyruvate  (cytosol)

2. ATP:pyruvate O2-phosphotransferase, EC 2.7.1.40
   ADP + Phosphoenolpyruvate => ATP + Pyruvate  (cytosol)

3. pyruvate:thiamin diphosphate acetaldehydetransferase, EC 1.2.4.1, 2.2.1.6, 4.1.1.1
   Pyruvate + TPP + H+ => CO2 + 2-Hydroxyethyl-ThPP  (cytosol)

4. 2-(alpha-Hydroxyethyl)thiamine diphosphate:lipoamide, EC 1.2.4.1
   Lipoamide + 2-Hydroxyethyl-ThPP => TPP + S-Acetyldihydrolipoamide  (cytosol)

5. acetyl-CoA:enzyme N6-(dihydrolipoyl)lysine S-acetyltransferase, EC 2.3.1.12
   Acetyl-CoA + Dihydrolipoamide <=> CoA + S-Acetyldihydrolipoamide  (cytosol)

6. pyruvate:ferredoxin 2-oxidoreductase (CoA-acetylating), EC 1.2.7.1
   CoA + Pyruvate + 2 Oxidizedferredoxin => CO2 + Acetyl-CoA + 2 H+ + 2 Reducedferredoxin  (cytosol)

7. Ethanol:NAD+ oxidoreductase, EC 1.1.1.1, 1.1.1.71
   NAD + Ethanol <=> NADH + H+ + Acetaldehyde  (cytosol)

8. alpha-D-Glucose 1-phosphate 1,6-phosphomutase, EC 5.4.2.2, 5.4.2.5
   Glucose-1-phosphate <=> D-glucose-6-phosphate  (cytosol)

9. alpha-D-Glucose 6-phosphate ketol-isomerase, EC 5.1.3.15, 5.3.1.9
   D-glucose-6-phosphate <=> beta-D-Glucose 6-phosphate  (cytosol)

10. beta-D-Glucose 6-phosphate ketol-isomerase, EC 5.3.1.9
   beta-D-Glucose 6-phosphate <=> D-fructose-6-phosphate  (cytosol)

11. D-Glyceraldehyde-3-phosphate ketol-isomerase, EC 5.3.1.1
   Glyceraldehyde3-phosphate <=> Glycerone-phosphate  (cytosol)

12. D-Glyceraldehyde-3-phosphate:NAD+ oxidoreductase(phosphorylating), EC 1.2.1.12, 1.2.1.13, 1.2.1.59
   NAD + Phosphate + Glyceraldehyde3-phosphate <=> NADH + 1,3-Bisphospho-D-glycerate  (cytosol)

13. ATP:3-phospho-D-glycerate 1-phosphotransferase, EC 2.7.2.3
   ADP + 1,3-Bisphospho-D-glycerate => ATP + H+ + 3-Phosphoglycerate  (cytosol)

14. 2-Phospho-D-glycerate 2,3-phosphomutase, EC 5.4.2.1, 5.4.2.4
   2-Phospho-D-glycerate <=> 3-Phosphoglycerate  (cytosol)

15. alpha-D-Glucose 1-epimerase, EC 5.1.3.3
   D-Glucose <=> beta-D-Glucose  (cytosol)

16. ATP:D-glucose 6-phosphotransferase, EC 2.7.1.1, 2.7.1.2
   ATP + beta-D-Glucose => ADP + beta-D-Glucose 6-phosphate  (cytosol)